MapMan bin: Cell cycle organisation > organelle division > plastid division > peptidoglycan system > UDP-N-acetylmuramic acid formation > enzyme MurB
Species: Solanum lycopersicum
Database: MapMan bin assignment (PLAZA 5.0)
Identifier: 13.6.1.8.1.2
Parent bin: Cell cycle organisation > organelle division > plastid division > peptidoglycan system > UDP-N-acetylmuramic acid formation

Genes assigned to this bin (2):
- Solyc02g063180.4
- Solyc02g063190.2
